A KEGG organism pathway
Organism: Fusobacterium gonidiaformans (Prokaryotes > Bacteria > Fusobacteriota > Fusobacterium)
The steps and any description are KEGG's general ones. This genome's genes are matched to them by orthology.

[Reaction sequence 1 (genes listed for only part of it)]
1. L-Histidine => Urocanate. L-Histidine <=> Urocanate + Ammonia (R01168, EC 4.3.1.3). Catalysed by histidine ammonia-lyase: hutH (C4N16_01380).
2. Urocanate => 4-Imidazolone-5-propanoate. 4-Imidazolone-5-propanoate <=> Urocanate + H2O (R02914, EC 4.2.1.49). Catalysed by urocanate hydratase: C4N16_01375.
3. 4-Imidazolone-5-propanoate => N-Formimino-L-glutamate. 4-Imidazolone-5-propanoate + H2O <=> N-Formimino-L-glutamate (R02288, EC 3.5.2.7). Catalysed by imidazolonepropionase: C4N16_03625.
4. N-Formimino-L-glutamate => N-Formyl-L-glutamate. Reaction R02286. No gene is listed for this step.
5. N-Formyl-L-glutamate => L-Glutamate. Reaction R00525. No gene is listed for this step.
  Alternative to steps 4-5: N-Formimino-L-glutamate => L-Glutamate. N-Formimino-L-glutamate + H2O <=> L-Glutamate + Formamide (R02285, EC 3.5.3.8). Catalysed by formiminoglutamase: hutG (C4N16_04120). Alternatively: 5-Formiminotetrahydrofolate + L-Glutamate <=> Tetrahydrofolate + N-Formimino-L-glutamate (R02287, EC 2.1.2.5). Catalysed by glutamate formiminotransferase / 5-formyltetrahydrofolate cyclo-ligase: ftcD (C4N16_03620).

[Further reactions]
  L-Histidinol phosphate => L-Histidinol. L-Histidinol phosphate + H2O <=> L-Histidinol + Orthophosphate (R03013, EC 3.1.3.15). Catalysed by histidinol-phosphatase (PHP family): C4N16_05065.

Name of this pathway: Histidine metabolism - Fusobacterium gonidiaformans
KEGG pathway fgo00340
Class: Metabolism > Amino acid metabolism

[Modules complete in this genome]
  Histidine degradation, histidine => N-formiminoglutamate => glutamate (M00045)
